Organism: Sesamum indicum
Source: PlantRegMap
Method: promoter motif matches that lie in conserved elements or pass the FunTFBS conservation filter

Targets with a functional binding site (FunTFBS) (359):
LOC105155429, LOC105155446, LOC105155578, LOC105155720, LOC105155736, LOC105155793, LOC105155794, LOC105155796, LOC105155805, LOC105155876, LOC105155904, LOC105156048, LOC105156186, LOC105156194, LOC105156252, LOC105156330, LOC105156437, LOC105156565, LOC105156643, LOC105156658, LOC105156779, LOC105156801, LOC105157037, LOC105157071, LOC105157083,
LOC105157086, LOC105157186, LOC105157205, LOC105157218, LOC105157242, LOC105157341, LOC105157416, LOC105157440, LOC105157571, LOC105157619, LOC105157749, LOC105157837, LOC105157858, LOC105157861, LOC105157893, LOC105157907, LOC105157922, LOC105157926, LOC105158027, LOC105158155, LOC105158187, LOC105158190, LOC105158309, LOC105158314, LOC105158380,
LOC105158476, LOC105158477, LOC105158517, LOC105158566, LOC105158598, LOC105158643, LOC105158815, LOC105158875, LOC105158923, LOC105159001, LOC105159086, LOC105159151, LOC105159315, LOC105159323, LOC105159327, LOC105159481, LOC105159491, LOC105159506, LOC105159631, LOC105159735, LOC105159737, LOC105159864, LOC105159877, LOC105159935, LOC105160088,
LOC105160179, LOC105160264, LOC105160304, LOC105160332, LOC105160409, LOC105160427, LOC105160434, LOC105160492, LOC105160562, LOC105160572, LOC105160592, LOC105160671, LOC105160694, LOC105160736, LOC105160774, LOC105160891, LOC105161000, LOC105161084, LOC105161184, LOC105161195, LOC105161613, LOC105161699, LOC105161718, LOC105161768, LOC105161880,
LOC105161888, LOC105162010, LOC105162018, LOC105162039, LOC105162174, LOC105162283, LOC105162297, LOC105162460, LOC105162461, LOC105162510, LOC105162514, LOC105162562, LOC105162568, LOC105162608, LOC105162614, LOC105162664, LOC105162665, LOC105162687, LOC105162749, LOC105162806, LOC105162823, LOC105162833, LOC105162866, LOC105162907, LOC105163113,
LOC105163207, LOC105163251, LOC105163271, LOC105163408, LOC105163445, LOC105163478, LOC105163511, LOC105163552, LOC105163598, LOC105163704, LOC105163863, LOC105163915, LOC105164252, LOC105164303, LOC105164563, LOC105164688, LOC105164745, LOC105164808, LOC105164813, LOC105164850, LOC105165085, LOC105165110, LOC105165134, LOC105165135, LOC105165262,
LOC105165267, LOC105165310, LOC105165328, LOC105165329, LOC105165707, LOC105165719, LOC105165720, LOC105165739, LOC105165772, LOC105165783, LOC105165810, LOC105165844, LOC105165888, LOC105165955, LOC105166070, LOC105166109, LOC105166266, LOC105166278, LOC105166293, LOC105166395, LOC105166396, LOC105166429, LOC105166499, LOC105166603, LOC105166624,
LOC105166679, LOC105166709, LOC105166734, LOC105166807, LOC105166878, LOC105166924, LOC105166936, LOC105166937, LOC105167016, LOC105167024, LOC105167030, LOC105167040, LOC105167104, LOC105167197, LOC105167202, LOC105167526, LOC105167593, LOC105167751, LOC105168001, LOC105168018, LOC105168019, LOC105168331, LOC105168480, LOC105168521, LOC105168605,
LOC105168613, LOC105168710, LOC105168735, LOC105168736, LOC105168815, LOC105169045, LOC105169113, LOC105169132, LOC105169227, LOC105169385, LOC105169422, LOC105169434, LOC105169463, LOC105169524, LOC105169542, LOC105169726, LOC105169898, LOC105169961, LOC105169973, LOC105170020, LOC105170083, LOC105170233, LOC105170236, LOC105170251, LOC105170264,
LOC105170315, LOC105170350, LOC105170517, LOC105170669, LOC105170716, LOC105170764, LOC105170804, LOC105170805, LOC105170902, LOC105170915, LOC105170939, LOC105170997, LOC105170998, LOC105171017, LOC105171149, LOC105171161, LOC105171166, LOC105171171, LOC105171186, LOC105171188, LOC105171227, LOC105171327, LOC105171564, LOC105171565, LOC105171652,
LOC105171669, LOC105171752, LOC105171759, LOC105171828, LOC105171914, LOC105171939, LOC105172108, LOC105172130, LOC105172279, LOC105172473, LOC105172477, LOC105172498, LOC105172543, LOC105172671, LOC105172762, LOC105172811, LOC105172876, LOC105172954, LOC105173119, LOC105173128, LOC105173162, LOC105173282, LOC105173316, LOC105173375, LOC105173391,
LOC105173461, LOC105173513, LOC105173530, LOC105173576, LOC105173599, LOC105173685, LOC105173767, LOC105173785, LOC105173848, LOC105173933, LOC105173978, LOC105173984, LOC105174046, LOC105174062, LOC105174169, LOC105174486, LOC105174506, LOC105174606, LOC105174635, LOC105174670, LOC105175151, LOC105175234, LOC105175456, LOC105175700, LOC105176000,
LOC105176063, LOC105176188, LOC105176192, LOC105176326, LOC105176398, LOC105176474, LOC105176706, LOC105176711, LOC105176744, LOC105177091, LOC105177334, LOC105177337, LOC105177366, LOC105177373, LOC105177435, LOC105177478, LOC105177590, LOC105177601, LOC105177640, LOC105177674, LOC105177819, LOC105177821, LOC105177861, LOC105177919, LOC105178339,
LOC105178382, LOC105178415, LOC105178627, LOC105178670, LOC105178864, LOC105179032, LOC105179057, LOC105179083, LOC105179098, LOC105179296, LOC105179347, LOC105179556, LOC105179701, LOC105179787, LOC105179843, LOC105179903, LOC105179904, LOC105179911, LOC105179920, LOC105179934, LOC105179952, LOC105180002, LOC105180037, LOC105180055, LOC105180202,
LOC105180241, rrn4.5, TRNAC-GCA, TRNAD-GUC, TRNAL-CAA, TRNAM-CAU, TRNAN-GUU, TRNAS-CGA, TRNAW-CCA

Targets with a motif in a conserved element (549):
LOC105159612, LOC105165097, TRNAS-AGA, LOC105171310, LOC105166240, LOC105160180, LOC105166583, LOC105160318, LOC105168604, LOC105162599, TRNAR-UCU, LOC105169214, LOC105165139, LOC105169396, LOC105176009, LOC105166508, LOC105162440, LOC105171314, LOC105178835, LOC105156799, LOC105175152, LOC105170063, LOC105175948, LOC105174053, LOC105164825,
LOC105174817, LOC105177817, LOC105160328, LOC105176987, LOC105155717, LOC105176163, LOC105155372, LOC105164002, LOC105169024, LOC105164645, LOC105176321, LOC105165478, LOC105165853, LOC105156637, LOC105163384, LOC105170810, TRNAT-UGU, LOC105176953, LOC105167542, LOC105170327, LOC105160414, LOC105174159, LOC105157131, TRNAT-CGU, LOC105160809,
LOC105165049, LOC105166640, LOC105167854, LOC105160982, LOC105176639, LOC105177653, LOC105177622, LOC105169415, LOC105156722, LOC105160204, LOC105168795, LOC105160721, LOC105162398, LOC105161871, LOC105159280, LOC105169425, LOC105161319, LOC105174442, LOC105164134, LOC105163626, LOC105160688, LOC105178430, LOC105178725, LOC105179272, LOC105163290,
LOC105157701, LOC105158360, LOC105169540, LOC105165512, LOC105155530, LOC105170786, LOC105178085, LOC105162903, LOC105157941, LOC105168575, LOC105158491, LOC105173590, LOC105158424, LOC105169883, LOC105174124, LOC105163053, LOC105157700, LOC105158529, LOC105176995, LOC105176335, LOC105165301, LOC105163751, LOC105163145, LOC105166232, LOC105161410,
LOC105166148, LOC105172840, LOC105162472, LOC105171063, LOC105156642, LOC105160056, LOC105162998, LOC105172444, LOC105169769, LOC105162904, LOC105173626, LOC105174409, LOC105173049, LOC105171721, LOC105179346, LOC105160043, LOC105175981, LOC105174247, LOC105170477, LOC105158457, LOC105158300, TRNAQ-UUG, LOC105179693, LOC105174081, LOC105176088,
LOC105161321, LOC105169341, LOC105169915, LOC105156418, LOC105175705, LOC105178086, LOC105161271, LOC105170919, LOC105173608, LOC105161579, LOC105161001, LOC105163855, LOC105167205, LOC105168193, LOC105156527, LOC105173675, LOC105180068, LOC105166202, LOC105159580, LOC105169401, LOC105168112, LOC105159764, LOC105164510, LOC105161291, LOC105173887,
LOC105160989, LOC105159765, LOC105172550, LOC105176275, LOC105162158, LOC105157157, LOC105170142, LOC105159020, LOC105178056, LOC105161438, LOC105160025, LOC105176458, LOC105174139, LOC105163362, LOC105158384, LOC105157777, LOC105155989, LOC105178997, LOC105170890, TRNAI-AAU, LOC105165509, LOC105164824, LOC105156312, LOC105155386, LOC105174245,
LOC105157391, LOC105165676, LOC105163789, LOC105156111, LOC105160446, LOC105162075, LOC105174665, LOC105156863, LOC105171480, TRNAK-CUU, LOC105163563, LOC105160687, LOC105172105, LOC105172223, LOC105161854, LOC105176933, LOC105157019, LOC105172020, LOC105169981, LOC105158921, LOC105174992, LOC105176743, LOC105168327, LOC105162713, LOC105171385,
LOC105156368, LOC105177391, LOC105173085, LOC105160951, LOC105160342, LOC105160372, LOC105179209, LOC105161927, LOC105160490, LOC105163360, LOC105155903, LOC105156836, LOC105161797, LOC105170069, LOC105168378, LOC105163687, LOC105174164, LOC105176271, LOC105179248, LOC105155466, LOC105164911, LOC105173952, LOC105155178, LOC105156549, LOC105165180,
LOC105159259, LOC105161869, LOC105172438, LOC105167217, LOC105164255, LOC105155935, LOC105177758, LOC105163039, LOC105159936, LOC105164422, LOC105157848, LOC105162551, LOC105156319, LOC105168744, LOC105160973, LOC105160054, LOC105164277, LOC105170144, LOC105162675, LOC105157890, LOC105177509, LOC105170258, LOC105168410, LOC105159762, LOC105167578,
LOC105164947, LOC105174351, LOC105174572, LOC105172933, LOC105165594, LOC105174876, LOC105174724, LOC105171762, LOC105179838, LOC105167038, LOC105167577, LOC105172891, LOC105168756, LOC105156773, LOC105160140, LOC105161711, LOC105172202, LOC105161917, LOC105173842, LOC105162999, LOC105173680, LOC105163808, LOC105163586, LOC105167603, LOC105171715,
LOC105171270, LOC105164643, LOC105167523, LOC105159629, LOC105159618, LOC105170299, LOC105167198, LOC105163477, LOC105162509, LOC105157202, LOC105169118, LOC105166907, LOC105165258, LOC105168970, LOC105160209, LOC105171089, LOC105170541, LOC105174415, LOC105163272, LOC105163667, LOC105168360, LOC105156285, LOC105178599, LOC105155896, LOC105175098,
LOC105163686, LOC105176960, LOC105173863, LOC105157395, LOC105172701, LOC105175332, LOC105158307, LOC105177504, LOC105157418, LOC105160906, LOC105157573, LOC105157834, LOC105164904, LOC105157108, LOC105160202, LOC105157364, LOC105164468, TRNAL-UAA, LOC105169373, LOC105177947, LOC105160371, LOC105176072, LOC105156153, LOC105169506, LOC105156419,
LOC105175900, LOC105167626, LOC105166697, LOC105157625, LOC105157149, LOC105178373, LOC105170104, LOC105157155, LOC105174622, LOC105178400, LOC105176334, LOC105159003, LOC105157400, LOC105168573, LOC105160985, LOC105175902, LOC105166159, LOC105161974, LOC105165863, LOC105161620, LOC105175170, LOC105165932, LOC105166511, LOC105174960, LOC105157660,
LOC105173024, LOC105177237, LOC105167216, LOC105167450, LOC105156376, LOC105166506, LOC105173280, LOC105165151, LOC105175423, LOC105175147, LOC105168376, LOC105170626, tRNA-fM, LOC105172706, LOC105167436, LOC105176500, LOC105178841, LOC105178346, LOC105179397, LOC105160086, LOC105179836, LOC105157250, LOC105160876, LOC105175324, LOC105165406,
LOC105160899, LOC105156961, LOC105177342, LOC105166705, LOC105165843, LOC105164290, LOC105158592, LOC105168379, LOC105178559, LOC105161907, LOC105171236, LOC105176328, LOC105166498, LOC105157441, LOC105158316, LOC105173835, LOC105161847, LOC105161473, LOC105179084, LOC105168594, LOC105177057, TRNAV-AAC, LOC105167065, TRNAQ-CUG, LOC105173411,
LOC105157058, LOC105162021, LOC105166814, LOC105160046, LOC105158775, LOC105174747, LOC105165452, LOC105170092, LOC105158349, LOC105169244, LOC105156487, LOC105168812, LOC105160565, LOC105158030, LOC105163447, LOC105166602, LOC105177522, LOC105175859, LOC105163353, rrn16, LOC105158033, LOC105172405, LOC105175236, LOC105162139, LOC105157123,
rrn23, LOC105160690, LOC105161493, LOC105162971, LOC105171833, LOC105174816, LOC105174989, LOC105178718, LOC105164734, LOC105169504, LOC105167267, LOC105179239, LOC105160220, LOC105179555, LOC105164658, LOC105165862, LOC105166408, LOC105171811, LOC105172459, LOC105178851, LOC105157208, LOC105172741, LOC105170478, LOC105166648, LOC105163354,
LOC105155533, LOC105161312, LOC105162763, LOC105166056, TRNAR-ACG, LOC105160454, LOC105160788, LOC105158319, LOC105160184, LOC105175001, LOC105160769, LOC105160706, LOC105167640, LOC105166828, LOC105169137, LOC105160964, LOC105166835, LOC105166323, LOC105170618, LOC105155712, LOC105160812, LOC105161265, LOC105166645, LOC105157732, TRNAK-UUU,
LOC105162386, LOC105158260, LOC105171153, LOC105172943, LOC105158345, LOC105156662, LOC105157626, LOC105161062, LOC105156350, LOC105170725, LOC105169741, LOC105165987, LOC105160424, LOC105160770, LOC105165879, LOC105166167, LOC105162011, LOC105155995, LOC105173184, LOC105168197, LOC105178081, LOC105157183, LOC105164495, LOC105175359, LOC105157513,
TRNAR-CCU, LOC105175447, LOC105156638, LOC105156090, LOC105157930, LOC105170306, LOC105163228, LOC105174418, LOC105165409, LOC105165516, LOC105155863, LOC105163333, LOC105155242, LOC105155456, LOC105179743, TRNAV-CAC, LOC105179839, LOC105169790, LOC105167574, LOC105166798, LOC105159395, LOC105176621, LOC105161916, LOC105178901, LOC105162580,
LOC105158392, LOC105168215, LOC105175353, LOC105166235, LOC105176792, LOC105159214, LOC105162484, LOC105175722, LOC105179643, LOC105156808, LOC105171005, LOC105159949, LOC105160499, LOC105160845, LOC105168213, LOC105176725, LOC105177419, LOC105165343, LOC105177447, LOC105158082, LOC105164249, LOC105169424, LOC105165689, LOC105161115

Regulon: LOC105156390 targets
Product: ethylene-responsive transcription factor ERF118
